L-arginine biosynthesis in Brevundimonas alba

Class: Amino-acid biosynthesis. Proteins placed by automatic annotation (unreviewed entries).

Sub-pathway: N(2)-acetyl-L-ornithine from L-glutamate
Step 1 of 4: amino-acid N-acetyltransferase (EC 2.3.1.1); glutamate N-acetyltransferase (EC 2.3.1.35). Genes: argJ (GGQ87_001186, A0A7X6BMC4)
  L-glutamate + acetyl-CoA = N-acetyl-L-glutamate + CoA + H(+) [RHEA:24292]
  N(2)-acetyl-L-ornithine + L-glutamate = N-acetyl-L-glutamate + L-ornithine [RHEA:15349]
Step 2 of 4: acetylglutamate kinase (EC 2.7.2.8). Genes: argB (GGQ87_001346, A0A7X5YJG4)
  N-acetyl-L-glutamate + ATP = N-acetyl-L-glutamyl 5-phosphate + ADP [RHEA:14629]
Step 3 of 4: N-acetyl-gamma-glutamyl-phosphate reductase (EC 1.2.1.38). Genes: argC (GGQ87_002616, A0A7X6BQ80)
  N-acetyl-L-glutamate 5-semialdehyde + phosphate + NADP(+) = N-acetyl-L-glutamyl 5-phosphate + NADPH + H(+) [RHEA:21588]

Sub-pathway: carbamoyl phosphate from bicarbonate
Step 1 of 1: carbamoyl-phosphate synthase (glutamine-hydrolyzing) (EC 6.3.5.5). Genes: carA (GGQ87_001710, A0A7X6BNJ0)
  hydrogencarbonate + L-glutamine + 2 ATP + H2O = carbamoyl phosphate + L-glutamate + 2 ADP + phosphate + 2 H(+) [RHEA:18633]
  L-glutamine + H2O = L-glutamate + NH4(+) [RHEA:15889]
Step 1 of 1: carbamoyl-phosphate synthase (glutamine-hydrolyzing) (EC 6.3.5.5); carbamoyl-phosphate synthase (ammonia) (EC 6.3.4.16). Genes: carB (GGQ87_001702, A0A7X5YKP8)
  hydrogencarbonate + L-glutamine + 2 ATP + H2O = carbamoyl phosphate + L-glutamate + 2 ADP + phosphate + 2 H(+) [RHEA:18633]
  hydrogencarbonate + NH4(+) + 2 ATP = carbamoyl phosphate + 2 ADP + phosphate + 2 H(+) [RHEA:18029]

Sub-pathway: L-arginine from L-ornithine and carbamoyl phosphate
Step 2 of 3: argininosuccinate synthase (EC 6.3.4.5). Genes: argG (GGQ87_001036, A0A7X6BM83)
  L-citrulline + L-aspartate + ATP = 2-(N(omega)-L-arginino)succinate + AMP + diphosphate + H(+) [RHEA:10932]
Step 3 of 3: argininosuccinate lyase (EC 4.3.2.1). Genes: argH (GGQ87_001338, A0A7X5YM48)
  2-(N(omega)-L-arginino)succinate = fumarate + L-arginine [RHEA:24020]
